MapMan bin: Cellular respiration > oxidative phosphorylation > NADH dehydrogenase complex > non-core modules > beta subcomplex > component NDUFB9/B22
Species: Marchantia polymorpha
Database: MapMan bin assignment (MapMan store resource 538)
Identifier: 2.4.1.4.2.8
Parent bin: Cellular respiration > oxidative phosphorylation > NADH dehydrogenase complex > non-core modules > beta subcomplex

Genes assigned to this bin (1):
- mapoly0002s0197
